Peptidoglycan biosynthesis in Francisella frigiditurris

Class: Cell wall biogenesis. Proteins placed by automatic annotation (unreviewed entries).

Member: D-alanine--D-alanine ligase (EC 6.3.2.4). Genes: ddlB (KX01_547, A0A1J0KTW3)
  2 D-alanine + ATP = D-alanyl-D-alanine + ADP + phosphate + H(+) [RHEA:11224]
Member: UDP-N-acetylmuramate dehydrogenase (EC 1.3.1.98). Genes: murB (KX01_11, A0A1J0KUA1)
  UDP-N-acetyl-alpha-D-muramate + NADP(+) = UDP-N-acetyl-3-O-(1-carboxyvinyl)-alpha-D-glucosamine + NADPH + H(+) [RHEA:12248]
Member: glutamate racemase (EC 5.1.1.3). Genes: murI (KX01_1706, A0A1J0KRR8), murI (KX01_1705, A0A1J0KTJ2)
  L-glutamate = D-glutamate [RHEA:12813]
Member: UDP-N-acetylmuramoyl-L-alanine--D-glutamate ligase (EC 6.3.2.9). Genes: murD (KX01_1020, A0A1J0KRN4)
  UDP-N-acetyl-alpha-D-muramoyl-L-alanine + D-glutamate + ATP = UDP-N-acetyl-alpha-D-muramoyl-L-alanyl-D-glutamate + ADP + phosphate + H(+) [RHEA:16429]
Member: UDP-N-acetylmuramate--L-alanine ligase (EC 6.3.2.8). Genes: murC (KX01_257, A0A1J0KTM6)
  UDP-N-acetyl-alpha-D-muramate + L-alanine + ATP = UDP-N-acetyl-alpha-D-muramoyl-L-alanine + ADP + phosphate + H(+) [RHEA:23372]
Member: peptidoglycan glycosyltransferase (EC 2.4.99.28). Genes: ftsW (KX01_1022, A0A1J0KSV0)
  [GlcNAc-(1->4)-Mur2Ac(oyl-L-Ala-gamma-D-Glu-L-Lys-D-Ala-D-Ala)](n)-di-trans,octa-cis-undecaprenyl diphosphate + beta-D-GlcNAc-(1->4)-Mur2Ac(oyl-L-Ala-gamma-D-Glu-L-Lys-D-Ala-D-Ala)-di-trans,octa-cis-undecaprenyl diphosphate = [GlcNAc-(1->4)-Mur2Ac(oyl-L-Ala-gamma-D-Glu-L-Lys-D-Ala-D-Ala)](n+1)-di-trans,octa-cis-undecaprenyl diphosphate + di-trans,octa-cis-undecaprenyl diphosphate + H(+) [RHEA:23708]
Member: UDP-N-acetylmuramoyl-tripeptide--D-alanyl-D-alanine ligase (EC 6.3.2.10). Genes: murF (KX01_999, A0A1J0KV74)
  D-alanyl-D-alanine + UDP-N-acetyl-alpha-D-muramoyl-L-alanyl-gamma-D-glutamyl-meso-2,6-diaminopimelate + ATP = UDP-N-acetyl-alpha-D-muramoyl-L-alanyl-gamma-D-glutamyl-meso-2,6-diaminopimeloyl-D-alanyl-D-alanine + ADP + phosphate + H(+) [RHEA:28374]
Member: phospho-N-acetylmuramoyl-pentapeptide-transferase (EC 2.7.8.13). Genes: mraY (KX01_1019, A0A1J0KTQ9)
  UDP-N-acetyl-alpha-D-muramoyl-L-alanyl-gamma-D-glutamyl-meso-2,6-diaminopimeloyl-D-alanyl-D-alanine + di-trans,octa-cis-undecaprenyl phosphate = di-trans,octa-cis-undecaprenyl diphospho-N-acetyl-alpha-D-muramoyl-L-alanyl-D-glutamyl-meso-2,6-diaminopimeloyl-D-alanyl-D-alanine + UMP [RHEA:28386]
Member: undecaprenyldiphospho-muramoylpentapeptide beta-N-acetylglucosaminyltransferase (EC 2.4.1.227). Genes: murG (KX01_1128, A0A1J0KV93)
  di-trans,octa-cis-undecaprenyl diphospho-N-acetyl-alpha-D-muramoyl-L-alanyl-D-glutamyl-meso-2,6-diaminopimeloyl-D-alanyl-D-alanine + UDP-N-acetyl-alpha-D-glucosamine = di-trans,octa-cis-undecaprenyl diphospho-[N-acetyl-alpha-D-glucosaminyl-(1->4)]-N-acetyl-alpha-D-muramoyl-L-alanyl-D-glutamyl-meso-2,6-diaminopimeloyl-D-alanyl-D-alanine + UDP + H(+) [RHEA:31227]
Other members. Genes: KX01_1523 (A0A1J0KTB2), murE (KX01_998, A0A1J0KTW4), ftsI (KX01_1279, A0A1J0KUB7), mviN (KX01_684, A0A1J0KUV8)
